L-lysine degradation via saccharopine pathway in Tetranychus urticae

Class: Amino-acid degradation. Proteins placed by automatic annotation (unreviewed entries).

Other members. Genes: 107362504 (T1KAI5), tetur24g01920 (T1KWK1)
